# Cyanoamino acid metabolism - Allofrancisella heilbronnii W12-1067
KEGG pathway ahei00460
Organism: Allofrancisella heilbronnii W12-1067
Genes are placed on KEGG's reference pathway by orthology. The organism may not use every step.
Only part of this genome's gene assignments is listed here.
Class: Metabolism > Metabolism of other amino acids

[Reactions]
* L-Asparagine => L-Aspartate. L-Asparagine + H2O <=> L-Aspartate + Ammonia (R00485, EC 3.5.1.1). Catalysed by L-asparaginase / beta-aspartyl-peptidase: FRA_04795.
